Organism: Cryobacterium arcticum. Proteins placed by automatic annotation (unreviewed entries).

Sub-pathway: adenosylcobalamin from cob(II)yrinate a,c-diamide
Step 2 of 7: corrinoid adenosyltransferase (EC 2.5.1.17). Genes: CTB96_05930 (A0A317ZTS0)
  2 cob(II)alamin + reduced [electron-transfer flavoprotein] + 2 ATP = 2 adenosylcob(III)alamin + 2 triphosphate + oxidized [electron-transfer flavoprotein] + 3 H(+) [RHEA:28671]
  2 cob(II)yrinate a,c diamide + reduced [electron-transfer flavoprotein] + 2 ATP = 2 adenosylcob(III)yrinate a,c-diamide + 2 triphosphate + oxidized [electron-transfer flavoprotein] + 3 H(+) [RHEA:11528]

Pathway: adenosylcobalamin biosynthesis (cofactor biosynthesis) in Cryobacterium arcticum.
